Organism: Homo sapiens
Evidence: text mining, prediction, high-throughput screens or automatic expansion of pathway diagrams; not curated as such by hand

Text-mined or predicted regulation:
- Transcription factors without a cited paper, each regulates transcription of [this gene product]: CTCF, E2F1, EGR1, FOS, HNF4A, ZNF263 [PAZAR, DoRothEA confidence D]; RFX5 [ENCODE-proximal, ReMap, DoRothEA confidence D]; ZBTB7A [ReMap, DoRothEA confidence D]

Target: MYBPC2
Identifier: Q14324
Protein name: Myosin-binding protein C, fast-type